One subsystem of 1206720.4 (emmamglass/ProbioticsAndWomensHealth), a genome-scale metabolic model of Nocardia aobensis NBRC 100429: 5 reactions and 61 genes.
The model file names no subsystems; reactions are grouped by the subsystem or pathway that their identifiers have in BiGG, VMH, KEGG or MetaCyc, so a group may be only a fragment of its pathway.
Identifiers like nno:NONO_c05140 are KEGG genes, often of other species, which seem to stand in for this genome's matching genes.

1. rxn07573, EC 1.1.1.-
   3-Oxostearoyl-CoA + NADPH + H+ <=> 3-Hydroxystearoyl-CoA + NADP  (cytosol)
   Genes: nno:NONO_c05140 or cwo:Cwoe_2839 or rop:ROP_17920 or gta:BCM27_05025 or nno:NONO_c48330 or abq:ABAZ39_29590 or svc:STVA_45890 or amd:AMED_4941 or svc:STVA_00600 or tsa:AciPR4_0689 or rue:DT065_15410 or nno:NONO_c74110 or anh:A6F65_02134 or sma:SAVERM_7259 or nad:NCTC11293_05137 or dwd:DSCW_59060 or jeo:JMA_34360 or pkb:B4V02_01390 or pko:PKOR_18575 or acti:UA75_22775 or rcr:NCTC10994_03309 or fop:FNB79_13715 or nfr:ERS450000_00627 or nno:NONO_c42460 or hyh:D3Y59_07045 or hdl:HALDL1_15560 or mye:AB431_15990 or asr:WL1483_2769 or bsol:FSW04_25020 or rrz:CS378_12025 or nbr:O3I_002655 or hqi:H9L05_06265 or dte:Dester_1016 or msm:MSMEG_1157 or nno:NONO_c43100 or mthn:4412656_03540 or nno:NONO_c75680 or rul:UC8_13170 or pmad:BAY61_15975 or talb:FTW19_20795 or mit:OCO_14910 or sacg:FDZ84_06455 or rec:RHECIAT_CH0001175 or dbr:Deba_1430 or mye:AB431_25155 or stri:C7M71_030260 or nno:NONO_c20490 or bur:Bcep18194_C6694 or mmi:MMAR_0306 or dwd:DSCW_59070 or nno:NONO_c23190 or nsl:BOX37_21985 or nfa:NFA_25910 or same:SAMCFNEI73_pC1609 or aori:SD37_07015 or cbl:CLK_3073

2. rxn07725, EC 4.2.1.-
   (6Z,9Z,12Z,15Z,18Z,21Z)-3-Hydroxytetracosahexa-6,9,12,15,18,21- enoyl-CoA <=> H2O + (2E,6Z,9Z,12Z,15Z,18Z,21Z)-Tetracosahepta-2,6,9,12,15,18,21-enoyl- CoA  (cytosol)
   Genes: rop:ROP_25300 or nno:NONO_c02870

3. rxn07724, EC 1.3.3.6
   (2E,6Z,9Z,12Z,15Z,18Z,21Z)-Tetracosahepta-2,6,9,12,15,18,21-enoyl- CoA + FADH2 => (6Z,9Z,12Z,15Z,18Z,21Z)-Tetracosahexaenoyl-CoA + FAD  (cytosol)
   Genes: nbr:O3I_024075 or cdo:CDOO_09020 or nno:NONO_c31800

4. rxn07741, EC 4.2.1.-
   (6Z,9Z,12Z,15Z,18Z)-3-Hydroxytetracosapenta-6,9,12,15,18-enoyl-CoA <=> H2O + (2E,6Z,9Z,12Z,15Z,18Z)-Tetracosahexa-2,6,9,12,15,18-enoyl-CoA  (cytosol)
   Genes: rop:ROP_25300 or nno:NONO_c02870

5. rxn07740, EC 1.3.3.6
   (2E,6Z,9Z,12Z,15Z,18Z)-Tetracosahexa-2,6,9,12,15,18-enoyl-CoA + FADH2 => (6Z,9Z,12Z,15Z,18Z)-Tetracosapentaenoyl-CoA + FAD  (cytosol)
   Genes: nbr:O3I_024075 or cdo:CDOO_09020 or nno:NONO_c31800

Genes: nno:NONO_c05140, cwo:Cwoe_2839, rop:ROP_17920, gta:BCM27_05025, nno:NONO_c48330, abq:ABAZ39_29590, svc:STVA_45890, amd:AMED_4941, svc:STVA_00600, tsa:AciPR4_0689, rue:DT065_15410, nno:NONO_c74110, anh:A6F65_02134, sma:SAVERM_7259, nad:NCTC11293_05137, dwd:DSCW_59060, jeo:JMA_34360, pkb:B4V02_01390, pko:PKOR_18575, acti:UA75_22775, rcr:NCTC10994_03309, fop:FNB79_13715, nfr:ERS450000_00627, nno:NONO_c42460, hyh:D3Y59_07045, hdl:HALDL1_15560, mye:AB431_15990, asr:WL1483_2769, bsol:FSW04_25020, rrz:CS378_12025, nbr:O3I_002655, hqi:H9L05_06265, dte:Dester_1016, msm:MSMEG_1157, nno:NONO_c43100, mthn:4412656_03540, nno:NONO_c75680, rul:UC8_13170, pmad:BAY61_15975, talb:FTW19_20795, mit:OCO_14910, sacg:FDZ84_06455, rec:RHECIAT_CH0001175, dbr:Deba_1430, mye:AB431_25155, stri:C7M71_030260, nno:NONO_c20490, bur:Bcep18194_C6694, mmi:MMAR_0306, dwd:DSCW_59070, nno:NONO_c23190, nsl:BOX37_21985, nfa:NFA_25910, same:SAMCFNEI73_pC1609, aori:SD37_07015, cbl:CLK_3073, nbr:O3I_024075, cdo:CDOO_09020, nno:NONO_c31800, rop:ROP_25300, nno:NONO_c02870

Subsystem: Biosynthesis of unsaturated fatty acids